N(7)-methylguanine-tRNA biosynthesis in Fusarium tricinctum

Class: tRNA modification. Proteins placed by automatic annotation (unreviewed entries).

Member: tRNA (guanine(46)-N(7))-methyltransferase (EC 2.1.1.33). Genes: TRM8 (BKA59DRAFT_402159, A0A8K0RRJ1)
  guanosine(46) in tRNA + S-adenosyl-L-methionine = N(7)-methylguanosine(46) in tRNA + S-adenosyl-L-homocysteine [RHEA:42708]
Other members. Genes: BKA59DRAFT_554696 (A0A8K0S1H1)
